D-alanine biosynthesis in Polaribacter filamentus

Class: Amino-acid biosynthesis. Proteins placed by automatic annotation (unreviewed entries).

Sub-pathway: D-alanine from L-alanine
Step 1 of 1: alanine racemase (EC 5.1.1.1). Genes: BST83_18085 (A0A2S7KKV2)
  L-alanine = D-alanine [RHEA:20249]
